A KEGG organism pathway
Organism: Mesorhizobium ciceri biovar biserrulae (Prokaryotes > Bacteria > Alphaproteobacteria > Mesorhizobium)
Derived from the reference map by orthology, which does not show that the pathway is active here.

Reaction sequence 1
1) Phosphatidylethanolamine => Phosphatidyl-N-methylethanolamine. S-Adenosyl-L-methionine + Phosphatidylethanolamine <=> S-Adenosyl-L-homocysteine + Phosphatidyl-N-methylethanolamine (R02056, EC 2.1.1.17). Catalysed by phosphatidylethanolamine/phosphatidyl-N-methylethanolamine N-methyltransferase: Mesci_0723.
2) Phosphatidyl-N-methylethanolamine => Phosphatidyl-N-dimethylethanolamine. S-Adenosyl-L-methionine + Phosphatidyl-N-methylethanolamine <=> S-Adenosyl-L-homocysteine + Phosphatidyl-N-dimethylethanolamine (R03424, EC 2.1.1.71). Catalysed by phosphatidylethanolamine/phosphatidyl-N-methylethanolamine N-methyltransferase: Mesci_0723.
3) Phosphatidyl-N-dimethylethanolamine => Phosphatidylcholine. S-Adenosyl-L-methionine + Phosphatidyl-N-dimethylethanolamine <=> S-Adenosyl-L-homocysteine + Phosphatidylcholine (R01320, EC 2.1.1.71). Catalysed by phosphatidylethanolamine/phosphatidyl-N-methylethanolamine N-methyltransferase: Mesci_0723.

Reaction sequence 2
1) Phosphatidate => CDP-diacylglycerol. CTP + Phosphatidate <=> Diphosphate + CDP-diacylglycerol (R01799, EC 2.7.7.41). Catalysed by phosphatidate cytidylyltransferase: Mesci_3977, Mesci_4610.
2) CDP-diacylglycerol => Phosphatidylserine. CDP-diacylglycerol + L-Serine <=> CMP + Phosphatidylserine (R01800, EC 2.7.8.8). Catalysed by CDP-diacylglycerol---serine O-phosphatidyltransferase: Mesci_4778.
3) Phosphatidylserine => Phosphatidylethanolamine. Phosphatidylserine <=> Phosphatidylethanolamine + CO2 (R02055, EC 4.1.1.65). Catalysed by phosphatidylserine decarboxylase: Mesci_4779.

Further reactions
- 1,2-Diacyl-sn-glycerol => Phosphatidate. ATP + 1,2-Diacyl-sn-glycerol <=> ADP + Phosphatidate (R02240, EC 2.7.1.107). Catalysed by diacylglycerol kinase (ATP): Mesci_4124.
- 1,2-Diacyl-sn-glycerol => Diacylglycerylhomoserine. 1,2-Diacyl-sn-glycerol + S-Adenosyl-L-methionine <=> Diacylglycerylhomoserine + 5'-Methylthioadenosine (R09072). Catalysed by S-adenosylmethionine-diacylglycerol 3-amino-3-carboxypropyl transferase: Mesci_3134.
- Diacylglycerylhomoserine => Diacylglyceryl-N,N,N-trimethylhomoserine. Diacylglycerylhomoserine + 3 S-Adenosyl-L-methionine <=> Diacylglyceryl-N,N,N-trimethylhomoserine + 3 S-Adenosyl-L-homocysteine (R09073). Catalysed by S-adenosylmethionine-diacylgycerolhomoserine-N-methlytransferase: Mesci_3133.
- sn-Glycero-3-phosphocholine => sn-Glycerol 3-phosphate + Choline. sn-Glycero-3-phosphocholine + H2O <=> Choline + sn-Glycerol 3-phosphate (R01030, EC 3.1.4.46). Catalysed by glycerophosphoryl diester phosphodiesterase: Mesci_3684, Mesci_4438.
- sn-Glycerol 3-phosphate <=> Glycerone phosphate. sn-Glycerol 3-phosphate + NAD+ <=> Glycerone phosphate + NADH + H+ (R00842, EC 1.1.1.94). Catalysed by glycerol-3-phosphate dehydrogenase (NAD(P)+): Mesci_1047.
- 1-Acyl-sn-glycerol 3-phosphate => Phosphatidate. Phosphatidate + CoA <=> 1-Acyl-sn-glycerol 3-phosphate + Acyl-CoA (R02241, EC 2.3.1.51). Catalysed by 1-acyl-sn-glycerol-3-phosphate acyltransferase: Mesci_1544.
- sn-Glycerol 3-phosphate <=> Glycerone phosphate. sn-Glycerol 3-phosphate + NADP+ <=> Glycerone phosphate + NADPH + H+ (R00844, EC 1.1.1.94). Catalysed by glycerol-3-phosphate dehydrogenase (NAD(P)+): Mesci_1047.
- sn-Glycerol 3-phosphate <=> Glycerone phosphate. sn-Glycerol 3-phosphate + FAD <=> Glycerone phosphate + FADH2 (R00848, EC 1.1.5.3). Catalysed by glycerol-3-phosphate dehydrogenase: Mesci_1630, Mesci_4035, Mesci_5328.
- sn-Glycerol 3-phosphate => 1-Acyl-sn-glycerol 3-phosphate. Acyl phosphate + sn-Glycerol 3-phosphate <=> 1-Acyl-sn-glycerol 3-phosphate + Orthophosphate (R12241, EC 2.3.1.275). Catalysed by acyl phosphate:glycerol-3-phosphate acyltransferase: Mesci_3703, Mesci_4017.
- sn-Glycero-3-phosphoethanolamine => Ethanolamine + sn-Glycerol 3-phosphate. sn-Glycero-3-phosphoethanolamine + H2O <=> Ethanolamine + sn-Glycerol 3-phosphate (R01470, EC 3.1.4.46). Catalysed by glycerophosphoryl diester phosphodiesterase: Mesci_3684, Mesci_4438.
- 2-Acyl-sn-glycero-3-phosphoethanolamine => Phosphatidylethanolamine. Acyl-[acyl-carrier protein] + 2-Acyl-sn-glycero-3-phosphoethanolamine <=> Acyl-carrier protein + Phosphatidylethanolamine (R04864, EC 2.3.1.40). Catalysed by acyl-[acyl-carrier-protein]-phospholipid O-acyltransferase / long-chain-fatty-acid--[acyl-carrier-protein] ligase: Mesci_4777.
- CDP-diacylglycerol => Phosphatidylglycerophosphate. CDP-diacylglycerol + sn-Glycerol 3-phosphate <=> CMP + Phosphatidylglycerophosphate (R01801, EC 2.7.8.5). Catalysed by CDP-diacylglycerol---glycerol-3-phosphate 3-phosphatidyltransferase: Mesci_4714.
- CDP-diacylglycerol + Phosphatidylglycerol => Cardiolipin. Phosphatidylglycerol + CDP-diacylglycerol <=> Cardiolipin + CMP (R02030, EC 2.7.8.41). Catalysed by cardiolipin synthase (CMP-forming): Mesci_4678.
- Phosphatidylglycerol => Cardiolipin. 2 Phosphatidylglycerol <=> Cardiolipin + Glycerol (R07390, EC 2.7.8.-). Catalysed by cardiolipin synthase A/B: Mesci_1994, Mesci_6173.
- CDP-diacylglycerol => Phosphatidylcholine. CDP-diacylglycerol + Choline <=> CMP + Phosphatidylcholine (R05794, EC 2.7.8.24). Catalysed by phosphatidylcholine synthase: Mesci_3870.

Other genes on the map
- Mesci_1874: Lysophospholipase [K01048; EC 3.1.1.5]

The pathway described above: Glycerophospholipid metabolism - Mesorhizobium ciceri biovar biserrulae
KEGG pathway mci00564
Class: Metabolism > Lipid metabolism

Modules complete in this genome
- Phosphatidylcholine (PC) biosynthesis, PE => PC (M00091)
- Phosphatidylethanolamine (PE) biosynthesis, PA => PS => PE (M00093)
